volatile esters biosynthesis (during fruit ripening)

Organism: Brassica rapa FPsc
Source: Brapa_fpscCyc enzyme list, placed on PMN pathways by enzyme name (computationally predicted pathway/genome database)

Identifier: PWY-6801
Synonyms: ethylene-stimulated fruit ester biosynthesis
Pathway class: Metabolic Clusters; Phenylpropanoid Derivative Biosynthesis
Expected taxonomic range: Viridiplantae
Expected taxonomic range: Viridiplantae
References: PMID 21450321, 9177311, 20189207

Summary (from the reference record of this pathway):
The plant hormone ethylene plays an important role in the fruit ripening stages of climacteric fruits. It triggers the formation of complex sets of flavor and aroma volatiles at specific stages of fruit ripening [PMID 9177311]. In kiwi fruits, volatile esters are formed by the action of acyltransferases belonging to BAHD (benzyl alcohol-acetyl-, anthocyanin-O-hydroxy-cinnamoyl-, anthranilate-N-hydroxycinnamoyl/benzoyl-, deacetyl-vindoline) superfamily. The BAHD proteins use Coenzyme A (CoA)-thioesters as acyl donors, and one sub group of alcohol acyltransferases produce volatile esters that are associated with fruity aroma. The alcohol acylation of ripening specific acyltransferases was molecularly analyzed [PMID 21450321]. The fruit ester profiles of the kiwifruit cultivars reach peak levels at the soft end of their eating firmness stage [PMID 9177311]. Methylsulfanyl alkanoate and benzoate esters are part of the volatile profiles of kiwifruit [PMID 20189207]. ethanol is the major alcohol detected in kiwi cultivars and nearly 50% of volatile esters are ethyl esters. About this pathway The changes of volatile profiles in response to ethylene is well researched, and the above pathway documents the volatile ester formation during specific fruit ripening stages. The substrate preferences of the alcohol acyltransferase (AAT) was analyzed and found to be variable in the AAT transcripts of kiwifruit. AT16 possessed benzoyl-CoA:alcohol O-acyltransferase activity and AT9 has an acetyl-CoA:alcohol O-acyltransferase activity. Although ethanol is the main alcohol in ripe kiwifruit, AT16 and AT9 were more reactive with n-butanol as compared to ethanol [PMID 21450321].

Reaction steps:
1. butan-1-ol + acetyl-CoA => butyl acetate + coenzyme A (EC 2.3.1.84; RXN-12362)
   enzyme: butanol acetyltransferase, encoded by Brara.I03008, Brara.D02440, Brara.H02042, Brara.E00561, Brara.C02065
2. benzyl alcohol + benzoyl-CoA => benzyl benzoate + coenzyme A (EC 2.3.1.196; RXN-6724)
   no enzyme is linked to this step in the database
3. benzoyl-CoA + butan-1-ol => butyl benzoate + coenzyme A (EC 2.3.1.84; RXN-18667)
   no enzyme is linked to this step in the database
4. propanoyl-CoA + butan-1-ol => butyl propanoate + coenzyme A (EC 2.3.1.84; RXN-18668)
   enzyme: propanoyl-CoA:butanol O-propanoyltransferase, encoded by Brara.I03008, Brara.D02440, Brara.H02042, Brara.E00561, Brara.C02065
5. acetyl-CoA + propan-1-ol => propyl acetate + coenzyme A (EC 2.3.1.84; RXN-18669)
   enzyme: acetyl-CoA:propanol O-acetyltransferase, encoded by Brara.I03008, Brara.D02440, Brara.H02042, Brara.E00561, Brara.C02065
6. propanoyl-CoA + ethanol => ethyl propanoate + coenzyme A (EC 2.3.1.84; RXN-18670)
   enzyme: propanoyl-CoA:ethanol O-propanoyltransferase, encoded by Brara.I03008, Brara.D02440, Brara.H02042, Brara.E00561, Brara.C02065
7. benzoyl-CoA + propan-1-ol => propyl benzoate + coenzyme A (EC 2.3.1.84; RXN-18671)
   no enzyme is linked to this step in the database

Genes (5): Brara.I03008, Brara.D02440, Brara.H02042, Brara.E00561, Brara.C02065
